A KEGG organism pathway
Organism: Pseudescherichia vulneris (Prokaryotes > Bacteria > Enterobacteria > Pseudescherichia)
Derived from the reference map by orthology, which does not show that the pathway is active here.
Only part of this genome's gene assignments is listed here.

## Genes
- icd (LMA04_03945): NADP-dependent isocitrate dehydrogenase [K00031; EC 1.1.1.42]
- fadD (LMA04_00395): long-chain-fatty-acid--CoA ligase FadD [K01897; EC 6.2.1.3]
- nudC (LMA04_13640): NAD(+) diphosphatase [K03426; EC 3.6.1.22]
- katE (LMA04_03715): catalase HPII [K03781; EC 1.11.1.6]
- sodA (LMA04_12810): superoxide dismutase [Mn] [K04564; EC 1.15.1.1]
- sodC (LMA04_03210): superoxide dismutase [Cu-Zn] SodC2 [K04565; EC 1.15.1.1]

This pathway is Peroxisome - Pseudescherichia vulneris.
KEGG pathway pvj04146
Class: Cellular Processes > Transport and catabolism

Peroxisomes are essential organelles that play a key role in redox signalling and lipid homeostasis. They contribute to many crucial metabolic processes such as fatty acid oxidation, biosynthesis of ether lipids and free radical detoxification. The biogenesis of peroxisomes starts with the early peroxins PEX3, PEX16 and PEX19 and proceeds via several steps. The import of membrane proteins into peroxisomes needs PEX19 for recognition, targeting and insertion via docking at PEX3. Matrix proteins in the cytosol are recognized by peroxisomal targeting signals (PTS) and transported to the docking complex at the peroxisomal membrane. Peroxisomes' deficiencies lead to severe and often fatal inherited peroxisomal disorders (PD). PDs are usually classified in two groups. The first group is disorders of peroxisome biogenesis which include Zellweger syndrome, and the second group is single peroxisomal enzyme deficiencies.
